Organism: Yoonia vestfoldensis. Proteins placed by automatic annotation (unreviewed entries).

Sub-pathway: AMP from IMP
Step 1 of 2: adenylosuccinate synthase (EC 6.3.4.4). Genes: purA (LOKVESSMR4R_00916, A0A1Y0E9G4)
  IMP + L-aspartate + GTP = N(6)-(1,2-dicarboxyethyl)-AMP + GDP + phosphate + 2 H(+) [RHEA:15753]
Step 2 of 2: adenylosuccinate lyase (EC 4.3.2.2). Genes: purB (LOKVESSMR4R_01735, A0A1Y0EC25)
  (2S)-2-[5-amino-1-(5-phospho-beta-D-ribosyl)imidazole-4-carboxamido]succinate = 5-amino-1-(5-phospho-beta-D-ribosyl)imidazole-4-carboxamide + fumarate [RHEA:23920]
  N(6)-(1,2-dicarboxyethyl)-AMP = fumarate + AMP [RHEA:16853]

Pathway: AMP biosynthesis via de novo pathway (purine metabolism) in Yoonia vestfoldensis.
